One subsystem of AGORA2 Lactobacillus johnsonii ERR2221205, a genome-scale metabolic model of Lactobacillus johnsonii ERR2221205, version 2.01: 45 reactions and 24 genes.
Reactions are grouped by the subsystem they have in other AGORA2 strains.

- 2,3-cyclic UMP(1-) + H2O => 3-UMP(2-) + H+ in the cytoplasm. 2,3-Cyclic UMP 3-nucleotidohydrolase (EC 3.1.4.16), encoded by ERR2221205.contigs.RAST.CDS.1269.
- 2,3-Cyclic CMP + H2O => 3-cmp + H+ in the cytoplasm. 2,3-Cyclic CMP 3-nucleotidohydrolase (EC 3.1.4.16), encoded by ERR2221205.contigs.RAST.CDS.1269.
- 2,3-Cyclic AMP + H2O => 3-AMP(2-) + H+ in the cytoplasm. 2,3-Cyclic AMP 3-nucleotidohydrolase (EC 3.1.4.16), encoded by ERR2221205.contigs.RAST.CDS.1269.
- 2,3-Cyclic GMP + H2O => 3-GMP + H+ in the cytoplasm. 2,3-Cyclic GMP 3-nucleotidohydrolase (EC 3.1.4.16), encoded by ERR2221205.contigs.RAST.CDS.1269.
- AMP + ATP <=> 2 ADP in the cytoplasm. Adenylate Kinase (EC 2.7.4.3), encoded by ERR2221205.contigs.RAST.CDS.1160.
- AMP + triphosphate(5-) <=> ADP + Diphosphate in the cytoplasm. adenylate kinase (Inorganic triphosphate) (EC 2.7.4.3), encoded by ERR2221205.contigs.RAST.CDS.1160.
- ADPribose + H2O => AMP + 2 H+ + alpha-D-Ribose 5-phosphate in the cytoplasm. ADPribose Diphosphatase (EC 3.6.1.13), encoded by ERR2221205.contigs.RAST.CDS.1794 or ERR2221205.contigs.RAST.CDS.1307 or ERR2221205.contigs.RAST.CDS.702.
- H2O + adenosine 3,5-bismonophosphate(4-) => AMP + phosphate in the cytoplasm. 3, 5-Bisphosphate Nucleotidase (EC 3.1.3.7, 3.1.3.97), no gene assigned.
- ATP + Cytidine => ADP + CMP + H+ in the cytoplasm. ATPcytidine 5-Phosphotransferase (EC 2.7.1.213, 2.7.1.48), encoded by ERR2221205.contigs.RAST.CDS.1076.
- Cytidine + GTP => CMP + GDP + H+ in the cytoplasm. cytidine kinase (GTP) (EC 2.7.1.213, 2.7.1.48), encoded by ERR2221205.contigs.RAST.CDS.1076.
- Cytidine + ITP(3-) => CMP + H+ + IDP(3-) in the cytoplasm. ITPcytidine 5-phosphotransferase (EC 2.7.4.14), encoded by ERR2221205.contigs.RAST.CDS.1282.
- ATP + CMP <=> ADP + CDP in the cytoplasm. Cytidylate Kinase (CMP) (EC 2.7.4.14, 2.7.4.25), encoded by ERR2221205.contigs.RAST.CDS.1282.
- ATP + CDP <=> ADP + CTP in the cytoplasm. Nucleoside-Diphosphate Kinase (ATP:CDP) (EC 2.7.4.6), no gene assigned.
- CTP + Reduced thioredoxin => dCTP + H2O + Oxidized thioredoxin in the cytoplasm. ribonucleoside-triphosphate reductase (CTP) (EC 1.17.4.2), encoded by ERR2221205.contigs.RAST.CDS.361.
- CDP + Reduced thioredoxin => dCDP + H2O + Oxidized thioredoxin in the cytoplasm. Ribonucleoside-Diphosphate Reductase (CDP) (EC 1.17.4.1), encoded by unknown gene and ERR2221205.contigs.RAST.CDS.1484 and ERR2221205.contigs.RAST.CDS.1485.
- ATP + dCMP <=> ADP + dCDP in the cytoplasm. Cytidylate Kinase (dCMP) (EC 2.7.4.13, 2.7.4.14, 2.7.4.25), encoded by ERR2221205.contigs.RAST.CDS.1282.
- 2-deoxyadenosine + H2O + H+ => Deoxyinosine + Ammonium in the cytoplasm. Deoxyadenosine Deaminase (EC 3.5.4.4), encoded by ERR2221205.contigs.RAST.CDS.1623.
- ATP + 2-deoxyadenosine => ADP + dAMP(2-) + H+ in the cytoplasm. Deoxyadenosine Kinase (EC 2.7.1.145, 2.7.1.74, 2.7.1.76), encoded by (ERR2221205.contigs.RAST.CDS.4 or ERR2221205.contigs.RAST.CDS.3) and (ERR2221205.contigs.RAST.CDS.4 or ERR2221205.contigs.RAST.CDS.3).
- ATP + dAMP(2-) <=> ADP + dADP in the cytoplasm. ATP:AMP Phosphotransferase Ec:2.7.4.11, encoded by ERR2221205.contigs.RAST.CDS.1160.
- dATP + GMP <=> dADP + GDP in the cytoplasm. guanylate kinase (GMPdATP) (EC 2.7.4.8), encoded by ERR2221205.contigs.RAST.CDS.1660 or ERR2221205.contigs.RAST.CDS.1489.
- ATP + Deoxyuridine => ADP + dUMP + H+ in the cytoplasm. Deoxyuridine Kinase (ATP:Deoxyuridine) (EC 2.7.1.145, 2.7.1.21), encoded by ERR2221205.contigs.RAST.CDS.555.
- dUMP + 5,10-Methylenetetrahydrofolate => 7,8-Dihydrofolate + dTMP in the cytoplasm. Thymidylate Synthase (EC 2.1.1.45), encoded by ERR2221205.contigs.RAST.CDS.1731.
- ATP + dTMP => ADP + dTDP in the cytoplasm. DTMP Kinase (EC 2.7.4.12, 2.7.4.13, 2.7.4.9), encoded by ERR2221205.contigs.RAST.CDS.1212.
- ATP + dTDP <=> ADP + dTTP in the cytoplasm. Nucleoside-Diphosphate Kinase (ATP:dTDP) (EC 2.7.4.6), no gene assigned.
- ATP + GMP <=> ADP + GDP in the cytoplasm. Guanylate Kinase (GMP:ATP) (EC 2.7.4.8), encoded by ERR2221205.contigs.RAST.CDS.1489 or ERR2221205.contigs.RAST.CDS.1660.
- GMP + 2 H+ + NADPH => IMP + NADP+ + Ammonium in the cytoplasm. GMP Reductase (EC 1.7.1.7), encoded by ERR2221205.contigs.RAST.CDS.1226.
- L-aspartate + GTP + IMP => N6-(1,2-Dicarboxyethyl)-AMP + GDP + 2 H+ + phosphate in the cytoplasm. Adenylosuccinate Synthase (EC 6.3.4.4), encoded by ERR2221205.contigs.RAST.CDS.1227.
- H2O + IMP + NAD+ => H+ + NADH + Xanthosine 5-phosphate in the cytoplasm. IMP Dehydrogenase (EC 1.1.1.205), encoded by ERR2221205.contigs.RAST.CDS.1460.
- Guanosine + H2O => Guanine + D-ribose in the cytoplasm. Guanosine ribohydrolase (EC 3.2.2.1), encoded by ERR2221205.contigs.RAST.CDS.1261 or ERR2221205.contigs.RAST.CDS.40.
- H2O + Inosine => Hypoxanthine + D-ribose in the cytoplasm. Inosine hydrolase (EC 3.2.2.8), encoded by ERR2221205.contigs.RAST.CDS.40 or ERR2221205.contigs.RAST.CDS.1261.
- ATP + GDP <=> ADP + GTP in the cytoplasm. Nucleoside-Diphosphate Kinase (ATP:GDP) (EC 2.7.4.6), no gene assigned.
- ATP + UDP <=> ADP + UTP in the cytoplasm. Nucleoside-Diphosphate Kinase (ATP:UDP) (EC 2.7.4.6), no gene assigned.
- ATP + Ammonium + UTP => ADP + CTP + 2 H+ + phosphate in the cytoplasm. CTP Synthase (NH3) (EC 6.3.4.2), encoded by ERR2221205.contigs.RAST.CDS.891.
- Cytidine + UTP => CMP + H+ + UDP in the cytoplasm. UTPcytidine 5-phosphotransferase (EC 2.7.1.48), encoded by ERR2221205.contigs.RAST.CDS.1076.
- Reduced thioredoxin + UTP => dUTP + H2O + Oxidized thioredoxin in the cytoplasm. ribonucleoside-triphosphate reductase (UTP) (EC 1.17.4.2), encoded by ERR2221205.contigs.RAST.CDS.361.
- ADP + Reduced thioredoxin => dADP + H2O + Oxidized thioredoxin in the cytoplasm. Ribonucleoside-Diphosphate Reductase (ADP) (EC 1.17.4.1), encoded by unknown gene and ERR2221205.contigs.RAST.CDS.1484 and ERR2221205.contigs.RAST.CDS.1485.
- GDP + Reduced thioredoxin => dGDP + H2O + Oxidized thioredoxin in the cytoplasm. Ribonucleoside-Diphosphate Reductase (GDP) (EC 1.17.4.1), encoded by unknown gene and ERR2221205.contigs.RAST.CDS.1485 and ERR2221205.contigs.RAST.CDS.1484.
- ATP + dGMP <=> ADP + dGDP in the cytoplasm. Deoxyguanylate Kinase (dGMP:ATP) (EC 2.7.4.12, 2.7.4.13, 2.7.4.8), encoded by ERR2221205.contigs.RAST.CDS.1489 or ERR2221205.contigs.RAST.CDS.1660.
- Reduced thioredoxin + UDP => dUDP + H2O + Oxidized thioredoxin in the cytoplasm. Ribonucleoside-Diphosphate Reductase (UDP) (EC 1.17.4.1), encoded by unknown gene and ERR2221205.contigs.RAST.CDS.1484 and ERR2221205.contigs.RAST.CDS.1485.
- ATP + Reduced thioredoxin => dATP + H2O + Oxidized thioredoxin in the cytoplasm. ribonucleoside-triphosphate reductase (ATP) (EC 1.17.4.2), encoded by ERR2221205.contigs.RAST.CDS.361.
- GTP + Reduced thioredoxin => dGTP + H2O + Oxidized thioredoxin in the cytoplasm. ribonucleoside-triphosphate reductase (GTP) (EC 1.17.4.2), encoded by ERR2221205.contigs.RAST.CDS.361.
- ATP + Thymidine => ADP + dTMP + H+ in the cytoplasm. Thymidine Kinase (ATP:Thymidine) (EC 2.7.1.145, 2.7.1.21), encoded by ERR2221205.contigs.RAST.CDS.555.
- ATP + UMP <=> ADP + UDP in the cytoplasm. UMP Kinase (EC 2.7.4.14, 2.7.4.22, 2.7.4.4), no gene assigned.
- H2O + xanthosine => D-ribose + Xanthine in the cytoplasm. Xanthosine hydrolase (EC 3.2.2.8), encoded by ERR2221205.contigs.RAST.CDS.40 or ERR2221205.contigs.RAST.CDS.1261.
- ATP + Deoxyguanosine => ADP + dGMP + H+ in the cytoplasm. ATP:Deoxyguanosine 5-Phosphotransferase (EC 2.7.1.113), encoded by (ERR2221205.contigs.RAST.CDS.3 or ERR2221205.contigs.RAST.CDS.4) and (ERR2221205.contigs.RAST.CDS.3 or ERR2221205.contigs.RAST.CDS.4).

Subsystem: Nucleotide interconversion